A KEGG organism pathway
Organism: Arachidicoccus soli (Prokaryotes > Bacteria > Bacteroidota > Arachidicoccus)
The steps and any description are KEGG's general ones. This genome's genes are matched to them by orthology.

[Reactions]
* UDP-glucose => UDP-glucuronate. UDP-glucose + H2O + 2 NAD+ <=> UDP-glucuronate + 2 NADH + 2 H+ (R00286, EC 1.1.1.22). Catalysed by UDPglucose 6-dehydrogenase: D6B99_14000.
* beta-D-Glucuronoside => D-Glucuronate. H2O + beta-D-Glucuronoside <=> D-Glucuronate + Alcohol (R01478, EC 3.2.1.31). Catalysed by beta-glucuronidase: D6B99_12000.
* L-Ribulose 5-phosphate <=> D-Xylulose 5-phosphate (R05850, EC 5.1.3.4). Catalysed by L-ribulose-5-phosphate 4-epimerase: D6B99_08415.
* myo-Inositol => D-Glucuronate. myo-Inositol + Oxygen <=> D-Glucuronate + H2O (R01184, EC 1.13.99.1). Catalysed by inositol oxygenase: D6B99_08945.
* 2,5-Dioxopentanoate <=> 2-Oxoglutarate. 2,5-Dioxopentanoate + NADP+ + H2O <=> 2-Oxoglutarate + NADPH + H+ (R00264, EC 1.2.1.26). Catalysed by 2,5-dioxopentanoate dehydrogenase: D6B99_09145.

This pathway is Ascorbate and aldarate metabolism - Arachidicoccus soli.
KEGG pathway ark00053
Class: Metabolism > Carbohydrate metabolism
